MapMan bin: Phytohormone action > auxin > transport > auxin efflux transporter (PILS)
Species: Aquilegia oxysepala
Database: MapMan bin assignment (PLAZA 5.0)
Identifier: 11.2.4.2
Parent bin: Phytohormone action > auxin > transport

Genes assigned to this bin (9):
Aqoxy2G00177, Aqoxy3G03976, Aqoxy4G03317, Aqoxy5G00956, Aqoxy6G03028, Aqoxy6G03029, Aqoxy6G03030, Aqoxy6G03031, Aqoxy7G00769
